Entner-Doudoroff pathway in Ferruginibacter albus KIS38-8

Genome GCF_020042285.1 (Bacteroidota); 1 of 1 orthologous groups present.

- Eda, 2-keto-3-deoxy-6-phosphogluconate aldolase (COG0800; EC 4.1.2.14): K9M53_RS07315 (WP_224018977.1, 220 aa)
